Hedgehog signaling pathway - fly - Triplophysa dalaica
KEGG pathway tdw04341
Organism: Triplophysa dalaica (Eukaryotes > Animals > Fishes > Cypriniformes)
The steps and any description are KEGG's general ones. This genome's genes are matched to them by orthology.
Class: Environmental Information Processing > Signal transduction

Interactions and regulation (reference wiring, genes placed by orthology)
Key: -> activation, -| inhibition, => induced expression, =| repressed expression, --- binding, -+- dissociation, ..> indirect effect, -/- lost interaction, ... state change.
ptch1 -| smo
smurf1/smurf2 -> ptch1
stk36 -| sufu
grk6 group (grk6, grk5, grk5l, grk4) -> smo (phosphorylation)
prkacba group (prkacba, prkacab, prkacbb, prkacaa) -> smo (phosphorylation)
csnk1a1 group (csnk1a1, csnk1g2a, csnk1g1, csnk1g2b, csnk1e) -> smo (phosphorylation)

Genes
gsk3bb (130407879): glycogen synthase kinase 3 beta, genome duplicate b [K03083; EC 2.7.11.26]
gsk3ba (130427796): glycogen synthase kinase-3 beta isoform X1 [K03083; EC 2.7.11.26]
skp1 (130408428): S-phase kinase-associated protein 1 [K03094]
cul1b (130413152): cullin-1b [K03347]
cul1a (130418287): cullin-1a [K03347]
fbxw11b (130412180): LOW QUALITY PROTEIN: F-box and WD repeat domain-containing 11-B [K03362]
fbxw11a (130438321): F-box and WD repeat domain-containing 11-A isoform X1 [K03362]
rbx1 (130426882): E3 ubiquitin-protein ligase RBX1 [K03868; EC 2.3.2.32]
cul3a (130417717): cullin-3a [K03869]
cul3b (130428870): cullin-3b isoform X1 [K03869]
prkacba (130410614): protein kinase, cAMP-dependent, catalytic, beta a isoform X1 [K04345; EC 2.7.11.11]
prkacab (130413532): cAMP-dependent protein kinase catalytic subunit alpha [K04345; EC 2.7.11.11]
prkacbb (130417496): protein kinase, cAMP-dependent, catalytic, beta b [K04345; EC 2.7.11.11]
prkacaa (130425532): protein kinase, cAMP-dependent, catalytic, alpha, genome duplicate a [K04345; EC 2.7.11.11]
bmp4 (130436744): bone morphogenetic protein 4 [K04662]
smurf1 (130426405): E3 ubiquitin-protein ligase SMURF1 isoform X1 [K04678; EC 2.3.2.26]
smurf2 (130426569): E3 ubiquitin-protein ligase SMURF2 isoform X1 [K04678; EC 2.3.2.26]
ptch1 (130439905): patched 1 [K06225]
smo (130421443): protein smoothened [K06226]
stk36 (130419298): fused [K06228; EC 2.7.11.1]
sufu (130431214): suppressor of fused [K06229]
grk6 (130407744): G protein-coupled receptor kinase [K08291; EC 2.7.11.16]
grk5 (130411616): G protein-coupled receptor kinase [K08291; EC 2.7.11.16]
grk5l (130439828): G protein-coupled receptor kinase [K08291; EC 2.7.11.16]
grk4 (130440235): G protein-coupled receptor kinase [K08291; EC 2.7.11.16]
csnk1a1 (130437627): casein kinase 1, alpha [K08957; EC 2.7.11.1]
csnk1g2a (130417361): casein kinase 1, gamma [K08958; EC 2.7.11.1]
csnk1g1 (130418025): casein kinase 1, gamma [K08958; EC 2.7.11.1]
csnk1g2b (130440210): casein kinase 1, gamma [K08958; EC 2.7.11.1]
csnk1e (130439369): casein kinase I [K08960; EC 2.7.11.1]
en1b (130407976): homeobox protein engrailed-1b [K09319]
en2b (130417840): homeobox protein engrailed-2b [K09319]
en2a (130427669): homeobox protein engrailed-2a [K09319]
en1a (130427792): homeobox protein engrailed-1a [K09319]
spoplb (130410762): speckle-type POZ protein-like B [K10523]
spop (130425596): speckle-type POZ protein [K10523]
spopla (130427431): speckle-type POZ protein-like A isoform X1 [K10523]
hhat (130437191): protein-cysteine N-palmitoyltransferase HHAT [K24678; EC 2.3.1.-]
disp1 (130434872): protein dispatched 1 [K24680]
